# Protein homeostasis > ubiquitin-proteasome system > ubiquitin-fold protein deconjugation > SUMO deconjugation

Organism: Oryza brachyantha
Source: MapMan bin assignment (PLAZA 5.0)

Protein homeostasis > ubiquitin-proteasome system > ubiquitin-fold protein deconjugation > SUMO deconjugation > protease (ELS) (3):
LOC102707012, OB01G24740, OB03G30180

Protein homeostasis > ubiquitin-proteasome system > ubiquitin-fold protein deconjugation > SUMO deconjugation > protease (SPF) (1):
- OB05G16390

Protein homeostasis > ubiquitin-proteasome system > ubiquitin-fold protein deconjugation > SUMO deconjugation > protease (OTS) (3):
LOC102700152, OB01G39130, OB12G24980

Protein homeostasis > ubiquitin-proteasome system > ubiquitin-fold protein deconjugation > SUMO deconjugation > protease (FUG) (1):
LOC102715802

Protein homeostasis > ubiquitin-proteasome system > ubiquitin-fold protein deconjugation > SUMO deconjugation > peptidase (DeSI) (2):
- LOC102720181 (desumoylating isopeptidase 1-like)
- OB02G43660

Identifier: 19.2.3.2
Parent bin: Protein homeostasis > ubiquitin-proteasome system > ubiquitin-fold protein deconjugation
Child terms with annotated genes: Protein homeostasis > ubiquitin-proteasome system > ubiquitin-fold protein deconjugation > SUMO deconjugation > protease (ELS) (3); Protein homeostasis > ubiquitin-proteasome system > ubiquitin-fold protein deconjugation > SUMO deconjugation > protease (SPF) (1); Protein homeostasis > ubiquitin-proteasome system > ubiquitin-fold protein deconjugation > SUMO deconjugation > protease (OTS) (3); Protein homeostasis > ubiquitin-proteasome system > ubiquitin-fold protein deconjugation > SUMO deconjugation > protease (FUG) (1); Protein homeostasis > ubiquitin-proteasome system > ubiquitin-fold protein deconjugation > SUMO deconjugation > peptidase (DeSI) (2)
